Pathway: Selenocompound metabolism - Hydrogenophaga sp. SNF1
KEGG pathway hydr00450
Organism: Hydrogenophaga sp. SNF1 (Prokaryotes > Bacteria > Betaproteobacteria > Hydrogenophaga)
Projected from a reference pathway through KEGG orthologs, so not all of it need apply to this organism.
Class: Metabolism > Metabolism of other amino acids

[Reactions]
- Hydrogen selenide => Selenophosphoric acid. ATP + Hydrogen selenide + H2O <=> AMP + Selenophosphoric acid + Orthophosphate (R03595, EC 2.7.9.3). Catalysed by selenide, water dikinase: selD (SOM08_11580).
- Selenate => Adenylyl selenate. ATP + Selenate <=> Diphosphate + Adenylyl selenate (R04929, EC 2.7.7.4). Catalysed by sulfate adenylyltransferase subunit 1: SOM08_12510; sulfate adenylyltransferase subunit 2: cysD (SOM08_12515).
- L-Selenocystathionine => Selenohomocysteine. L-Selenocystathionine + H2O <=> Selenohomocysteine + Ammonia + Pyruvate (R04941, EC 4.4.1.13). Catalysed by cysteine-S-conjugate beta-lyase: SOM08_13475.
- Selenohomocysteine => L-Selenomethionine. Selenohomocysteine + 5-Methyltetrahydropteroyltri-L-glutamate <=> L-Selenomethionine + Tetrahydropteroyltri-L-glutamate (R09365, EC 2.1.1.13). Catalysed by 5-methyltetrahydrofolate--homocysteine methyltransferase: SOM08_00830, metH (SOM08_00895).
- L-Selenomethionine => Selenomethionyl-tRNA(Met). ATP + L-Selenomethionine + tRNA(Met) <=> AMP + Diphosphate + Selenomethionyl-tRNA(Met) (R04773, EC 6.1.1.10). Catalysed by methionyl-tRNA synthetase: metG (SOM08_17470).
- Selenite => Hydrogen selenide. Hydrogen selenide + 3 NADP+ + 3 H2O <=> Selenite + 3 NADPH + 5 H+ (R03596, EC 1.8.1.9). Catalysed by thioredoxin reductase (NADPH): trxB (SOM08_07455), SOM08_12500.
- Methylselenic acid => Methaneselenol. 2 NADPH + 2 H+ + Methylselenic acid <=> 2 NADP+ + 2 H2O + Methaneselenol (R09372, EC 1.8.1.9). Catalysed by thioredoxin reductase (NADPH): trxB, SOM08_12500.
